Organism: Phlebiopsis gigantea 11061_1 CR5-6. Proteins placed by automatic annotation (unreviewed entries).

Sub-pathway: L-serine from 3-phospho-D-glycerate
Step 2 of 3: phosphoserine transaminase (EC 2.6.1.52). Genes: PHLGIDRAFT_126161 (A0A0C3S2L0)
  O-phospho-L-serine + 2-oxoglutarate = 3-phosphooxypyruvate + L-glutamate [RHEA:14329]
  4-(phosphooxy)-L-threonine + 2-oxoglutarate = (R)-3-hydroxy-2-oxo-4-phosphooxybutanoate + L-glutamate [RHEA:16573]

Pathway: L-serine biosynthesis (amino-acid biosynthesis) in Phlebiopsis gigantea 11061_1 CR5-6.
